A KEGG organism pathway
Organism: Ectopseudomonas alcaliphila (Prokaryotes > Bacteria > other Gammaproteobacteria > Ectopseudomonas)
Derived from the reference map by orthology, which does not show that the pathway is active here.

## Reaction sequence 1
Step 1: Phosphoenolpyruvate + D-Erythrose 4-phosphate => 2-Dehydro-3-deoxy-D-arabino-heptonate 7-phosphate. Phosphoenolpyruvate + D-Erythrose 4-phosphate + H2O <=> 2-Dehydro-3-deoxy-D-arabino-heptonate 7-phosphate + Orthophosphate (R01826, EC 2.5.1.54). Catalysed by 3-deoxy-7-phosphoheptulonate synthase: UYA_12065, UYA_13055, UYA_15710.
Step 2: 2-Dehydro-3-deoxy-D-arabino-heptonate 7-phosphate => 3-Dehydroquinate. 2-Dehydro-3-deoxy-D-arabino-heptonate 7-phosphate <=> 3-Dehydroquinate + Orthophosphate (R03083, EC 4.2.3.4). Catalysed by 3-dehydroquinate synthase: UYA_02525.
Step 3: 3-Dehydroquinate <=> 3-Dehydroshikimate. 3-Dehydroquinate <=> 3-Dehydroshikimate + H2O (R03084, EC 4.2.1.10). Catalysed by 3-dehydroquinate dehydratase II: UYA_03470, UYA_20245.
Step 4: 3-Dehydroshikimate <=> Shikimate. Shikimate + NADP+ <=> 3-Dehydroshikimate + NADPH + H+ (R02413, EC 1.1.1.25). Catalysed by shikimate dehydrogenase: UYA_00245.
Step 5: Shikimate => Shikimate 3-phosphate. ATP + Shikimate <=> ADP + Shikimate 3-phosphate (R02412, EC 2.7.1.71). Catalysed by shikimate kinase: UYA_02520.
Step 6: Shikimate 3-phosphate <=> 5-O-(1-Carboxyvinyl)-3-phosphoshikimate. Phosphoenolpyruvate + Shikimate 3-phosphate <=> Orthophosphate + 5-O-(1-Carboxyvinyl)-3-phosphoshikimate (R03460, EC 2.5.1.19). Catalysed by cyclohexadieny/prephenate dehydrogenase / 3-phosphoshikimate 1-carboxyvinyltransferase: UYA_09905.
Step 7: 5-O-(1-Carboxyvinyl)-3-phosphoshikimate => Chorismate. 5-O-(1-Carboxyvinyl)-3-phosphoshikimate <=> Chorismate + Orthophosphate (R01714, EC 4.2.3.5). Catalysed by chorismate synthase: UYA_14540.

## Reaction sequence 2
Step 1: Chorismate => Anthranilate. Chorismate + Ammonia <=> Anthranilate + Pyruvate + H2O (R00985, EC 4.1.3.27). Catalysed by anthranilate synthase component I: UYA_21035; anthranilate synthase component II: UYA_21030. Alternatively: Chorismate + L-Glutamine <=> Anthranilate + Pyruvate + L-Glutamate (R00986, EC 4.1.3.27). Catalysed by anthranilate synthase component I: UYA_21035; anthranilate synthase component II: UYA_21030.
Step 2: Anthranilate <=> N-(5-Phospho-D-ribosyl)anthranilate. N-(5-Phospho-D-ribosyl)anthranilate + Diphosphate <=> Anthranilate + 5-Phospho-alpha-D-ribose 1-diphosphate (R01073, EC 2.4.2.18). Catalysed by anthranilate phosphoribosyltransferase: UYA_21025.
Step 3: N-(5-Phospho-D-ribosyl)anthranilate <=> 1-(2-Carboxyphenylamino)-1-deoxy-D-ribulose 5-phosphate (R03509, EC 5.3.1.24). Catalysed by phosphoribosylanthranilate isomerase: UYA_10130.
Step 4: 1-(2-Carboxyphenylamino)-1-deoxy-D-ribulose 5-phosphate <=> Indoleglycerol phosphate. 1-(2-Carboxyphenylamino)-1-deoxy-D-ribulose 5-phosphate <=> Indoleglycerol phosphate + CO2 + H2O (R03508, EC 4.1.1.48). Catalysed by indole-3-glycerol phosphate synthase: trpC (UYA_21020).
Step 5: Indoleglycerol phosphate <=> L-Tryptophan. L-Serine + Indoleglycerol phosphate <=> L-Tryptophan + D-Glyceraldehyde 3-phosphate + H2O (R02722, EC 4.2.1.20). Catalysed by tryptophan synthase alpha chain: UYA_00305; tryptophan synthase beta chain: UYA_00310.

## Reaction sequence 3
Step 1: Chorismate <=> Prephenate (R01715, EC 5.4.99.5). Catalysed by chorismate mutase / prephenate dehydratase: UYA_09890.
Step 2: Prephenate => Phenylpyruvate. Prephenate <=> Phenylpyruvate + H2O + CO2 (R01373, EC 4.2.1.51). Catalysed by chorismate mutase / prephenate dehydratase: UYA_09890.
Step 3: Phenylpyruvate <=> L-Phenylalanine. L-Phenylalanine + 2-Oxoglutarate <=> Phenylpyruvate + L-Glutamate (R00694, EC 2.6.1.1, 2.6.1.57, 2.6.1.9). Catalysed by aspartate aminotransferase: UYA_16495; histidinol-phosphate aminotransferase: UYA_04330, UYA_09900; aromatic-amino-acid transaminase: UYA_09985.

## Reaction sequence 4
Step 1: Chorismate <=> Prephenate. Reaction R01715 (UYA_09890), as in step 1 of reaction sequence 3.
Step 2: Prephenate => L-Arogenate. Oxaloacetate + L-Arogenate <=> L-Aspartate + Prephenate (R01731, EC 2.6.1.57). Catalysed by aromatic-amino-acid transaminase: UYA_09985.
Step 3: L-Arogenate => L-Tyrosine. L-Arogenate + NAD+ <=> L-Tyrosine + CO2 + NADH + H+ (R00732, EC 1.3.1.43). Catalysed by cyclohexadieny/prephenate dehydrogenase / 3-phosphoshikimate 1-carboxyvinyltransferase: UYA_09905.

## Reaction sequence 5
Step 1: Chorismate <=> Prephenate. Reaction R01715 (UYA_09890), as in step 1 of reaction sequence 3.
Step 2: Prephenate <=> 3-(4-Hydroxyphenyl)pyruvate. Prephenate + NAD+ <=> 3-(4-Hydroxyphenyl)pyruvate + CO2 + NADH + H+ (R01728, EC 1.3.1.12). Catalysed by cyclohexadieny/prephenate dehydrogenase / 3-phosphoshikimate 1-carboxyvinyltransferase: UYA_09905.
Step 3: 3-(4-Hydroxyphenyl)pyruvate <=> L-Tyrosine. L-Tyrosine + 2-Oxoglutarate <=> 3-(4-Hydroxyphenyl)pyruvate + L-Glutamate (R00734, EC 2.6.1.1, 2.6.1.57, 2.6.1.9). Catalysed by aspartate aminotransferase: UYA_16495; histidinol-phosphate aminotransferase: UYA_04330, UYA_09900; aromatic-amino-acid transaminase: UYA_09985.

## Further reactions
L-Arogenate => L-Phenylalanine. L-Arogenate <=> L-Phenylalanine + H2O + CO2 (R00691, EC 4.2.1.51). Catalysed by chorismate mutase / prephenate dehydratase: UYA_09890.
3-Dehydroshikimate => 3,4-Dihydroxybenzoate. 3-Dehydroshikimate <=> 3,4-Dihydroxybenzoate + H2O (R01627, EC 4.2.1.118). Catalysed by 3-dehydroshikimate dehydratase: UYA_20260.
Shikimate <=> 3-Dehydroshikimate. Shikimate + NAD+ <=> 3-Dehydroshikimate + NADH + H+ (R06847, EC 1.1.1.24). Catalysed by quinate/shikimate dehydrogenase (NAD+): UYA_20250.
Indoleglycerol phosphate <=> Indole. Indoleglycerol phosphate <=> Indole + D-Glyceraldehyde 3-phosphate (R02340, EC 4.2.1.20). Catalysed by tryptophan synthase alpha chain: UYA_00305; tryptophan synthase beta chain: UYA_00310.
Indole => L-Tryptophan. L-Serine + Indole <=> L-Tryptophan + H2O (R00674, EC 4.2.1.20). Catalysed by tryptophan synthase alpha chain: UYA_00305; tryptophan synthase beta chain: UYA_00310.
L-Phenylalanine => L-Tyrosine. Tetrahydrobiopterin + L-Phenylalanine + Oxygen <=> Dihydrobiopterin + L-Tyrosine + H2O (R01795, EC 1.14.16.1). Catalysed by phenylalanine-4-hydroxylase: UYA_16485.
Quinate <=> 3-Dehydroquinate. Quinate + NAD+ <=> 3-Dehydroquinate + NADH + H+ (R01872, EC 1.1.1.24). Catalysed by quinate/shikimate dehydrogenase (NAD+): UYA_20250.

The pathway described above: Phenylalanine, tyrosine and tryptophan biosynthesis - Ectopseudomonas alcaliphila
KEGG pathway pall00400
Class: Metabolism > Amino acid metabolism

## Modules complete in this genome
Shikimate pathway, phosphoenolpyruvate + erythrose-4P => chorismate (M00022)
Tryptophan biosynthesis, chorismate => tryptophan (M00023)
Phenylalanine biosynthesis, chorismate => phenylpyruvate => phenylalanine (M00024)
Tyrosine biosynthesis, chorismate => arogenate => tyrosine (M00040)
